Organism: Nicotiana tomentosiformis
Source: PlantRegMap

Genes with the motif in their promoter (544):
LOC104084547, LOC104084646, LOC104084713, LOC104084871, LOC104084893, LOC104084905, LOC104084925, LOC104084926, LOC104085001, LOC104085132, LOC104085308, LOC104085310, LOC104085426, LOC104085427, LOC104085506, LOC104085529, LOC104085627, LOC104085670, LOC104085836, LOC104085850, LOC104085858, LOC104085909, LOC104085938, LOC104086005, LOC104086094,
LOC104086258, LOC104086311, LOC104086332, LOC104086359, LOC104086409, LOC104086542, LOC104086600, LOC104086632, LOC104086642, LOC104086679, LOC104086719, LOC104086726, LOC104086853, LOC104086903, LOC104087027, LOC104087034, LOC104087065, LOC104087141, LOC104087163, LOC104087265, LOC104087327, LOC104087389, LOC104087446, LOC104087485, LOC104087543,
LOC104087636, LOC104087691, LOC104087732, LOC104087822, LOC104087854, LOC104087860, LOC104088008, LOC104088012, LOC104088333, LOC104088405, LOC104088499, LOC104088557, LOC104088602, LOC104088753, LOC104088755, LOC104088825, LOC104088927, LOC104088962, LOC104088970, LOC104089092, LOC104089130, LOC104089215, LOC104089217, LOC104089375, LOC104089572,
LOC104089632, LOC104089646, LOC104089963, LOC104090007, LOC104090020, LOC104090024, LOC104090040, LOC104090051, LOC104090073, LOC104090290, LOC104090296, LOC104090381, LOC104090388, LOC104090496, LOC104090662, LOC104090684, LOC104090737, LOC104090800, LOC104091121, LOC104091219, LOC104091228, LOC104091280, LOC104091352, LOC104091360, LOC104091482,
LOC104091565, LOC104091594, LOC104091656, LOC104091671, LOC104091694, LOC104091739, LOC104091751, LOC104091764, LOC104091822, LOC104091830, LOC104091831, LOC104091833, LOC104091990, LOC104092006, LOC104092089, LOC104092194, LOC104092327, LOC104092352, LOC104092356, LOC104092435, LOC104092464, LOC104092569, LOC104092814, LOC104092820, LOC104092872,
LOC104092886, LOC104092930, LOC104092994, LOC104093058, LOC104093161, LOC104093268, LOC104093347, LOC104093389, LOC104093523, LOC104093678, LOC104093697, LOC104093949, LOC104093969, LOC104094043, LOC104094074, LOC104094077, LOC104094302, LOC104094368, LOC104094433, LOC104094551, LOC104094776, LOC104094802, LOC104094844, LOC104094889, LOC104094987,
LOC104095486, LOC104095501, LOC104095521, LOC104095583, LOC104095675, LOC104095841, LOC104095854, LOC104095929, LOC104096003, LOC104096030, LOC104096065, LOC104096130, LOC104096145, LOC104096157, LOC104096252, LOC104096295, LOC104096504, LOC104096559, LOC104096639, LOC104096699, LOC104096715, LOC104096738, LOC104096756, LOC104096773, LOC104096957,
LOC104096994, LOC104097094, LOC104097121, LOC104097180, LOC104097187, LOC104097333, LOC104097392, LOC104097393, LOC104097520, LOC104097527, LOC104097543, LOC104097565, LOC104097575, LOC104097580, LOC104097809, LOC104097956, LOC104098042, LOC104098166, LOC104098232, LOC104098304, LOC104098338, LOC104098436, LOC104098471, LOC104098523, LOC104098569,
LOC104098585, LOC104098611, LOC104098625, LOC104098640, LOC104098674, LOC104098809, LOC104098827, LOC104098845, LOC104098923, LOC104098984, LOC104099028, LOC104099107, LOC104099127, LOC104099222, LOC104099289, LOC104099305, LOC104099405, LOC104099583, LOC104099594, LOC104099597, LOC104099669, LOC104099835, LOC104099870, LOC104099926, LOC104099984,
LOC104099986, LOC104100016, LOC104100154, LOC104100243, LOC104100246, LOC104100281, LOC104100307, LOC104100424, LOC104100438, LOC104100536, LOC104100662, LOC104100765, LOC104100995, LOC104101053, LOC104101177, LOC104101271, LOC104101356, LOC104101393, LOC104101484, LOC104101529, LOC104101559, LOC104101603, LOC104101801, LOC104101815, LOC104101955,
LOC104102062, LOC104102076, LOC104102164, LOC104102236, LOC104102274, LOC104102371, LOC104102519, LOC104102581, LOC104102671, LOC104102873, LOC104102953, LOC104103158, LOC104103175, LOC104103225, LOC104103278, LOC104103281, LOC104103292, LOC104103399, LOC104103418, LOC104103467, LOC104103489, LOC104103563, LOC104103575, LOC104103599, LOC104103619,
LOC104103677, LOC104103718, LOC104103765, LOC104103770, LOC104103823, LOC104103909, LOC104103956, LOC104104078, LOC104104111, LOC104104163, LOC104104259, LOC104104370, LOC104104385, LOC104104418, LOC104104431, LOC104104516, LOC104104557, LOC104104667, LOC104104837, LOC104105083, LOC104105114, LOC104105151, LOC104105341, LOC104105387, LOC104105401,
LOC104105474, LOC104105578, LOC104105606, LOC104105687, LOC104105724, LOC104105853, LOC104105856, LOC104105859, LOC104105920, LOC104105959, LOC104105970, LOC104106031, LOC104106032, LOC104106175, LOC104106330, LOC104106428, LOC104106430, LOC104106451, LOC104106547, LOC104106609, LOC104106686, LOC104106708, LOC104106849, LOC104106861, LOC104106873,
LOC104106913, LOC104106997, LOC104107025, LOC104107269, LOC104107421, LOC104107449, LOC104107631, LOC104107664, LOC104107746, LOC104107969, LOC104107970, LOC104107972, LOC104107992, LOC104108137, LOC104108263, LOC104108291, LOC104108303, LOC104108328, LOC104108330, LOC104108423, LOC104108507, LOC104108675, LOC104108690, LOC104108719, LOC104108720,
LOC104108757, LOC104108815, LOC104108908, LOC104109003, LOC104109006, LOC104109189, LOC104109207, LOC104109267, LOC104109376, LOC104109465, LOC104109516, LOC104109523, LOC104109587, LOC104109623, LOC104109672, LOC104109763, LOC104109801, LOC104109838, LOC104109864, LOC104109948, LOC104109959, LOC104110072, LOC104110268, LOC104110297, LOC104110316,
LOC104110334, LOC104110339, LOC104110366, LOC104110407, LOC104110511, LOC104110662, LOC104110776, LOC104110835, LOC104110960, LOC104110961, LOC104111043, LOC104111065, LOC104111200, LOC104111201, LOC104111271, LOC104111311, LOC104111617, LOC104111638, LOC104111690, LOC104111727, LOC104111728, LOC104111739, LOC104111792, LOC104111807, LOC104111825,
LOC104112059, LOC104112061, LOC104112070, LOC104112219, LOC104112244, LOC104112348, LOC104112444, LOC104112445, LOC104112498, LOC104112513, LOC104112858, LOC104112889, LOC104112899, LOC104112962, LOC104113070, LOC104113083, LOC104113111, LOC104113118, LOC104113131, LOC104113186, LOC104113259, LOC104113316, LOC104113317, LOC104113346, LOC104113362,
LOC104113363, LOC104113428, LOC104113542, LOC104113555, LOC104113557, LOC104113639, LOC104113723, LOC104113769, LOC104113786, LOC104113787, LOC104113865, LOC104113913, LOC104113950, LOC104113957, LOC104113988, LOC104113996, LOC104114248, LOC104114268, LOC104114291, LOC104114399, LOC104114432, LOC104114551, LOC104114620, LOC104114694, LOC104114702,
LOC104114764, LOC104114769, LOC104114772, LOC104114778, LOC104115031, LOC104115048, LOC104115075, LOC104115108, LOC104115113, LOC104115274, LOC104115320, LOC104115329, LOC104115436, LOC104115471, LOC104115496, LOC104115842, LOC104115846, LOC104115875, LOC104115901, LOC104116104, LOC104116105, LOC104116137, LOC104116178, LOC104116376, LOC104116397,
LOC104116464, LOC104116533, LOC104116556, LOC104116747, LOC104116884, LOC104116938, LOC104117092, LOC104117099, LOC104117118, LOC104117287, LOC104117404, LOC104117509, LOC104117791, LOC104117855, LOC104117915, LOC104117981, LOC104118088, LOC104118154, LOC104118215, LOC104118253, LOC104118288, LOC104118295, LOC104118297, LOC104118471, LOC104118617,
LOC104118633, LOC104118765, LOC104118815, LOC104119030, LOC104119075, LOC104119447, LOC104119610, LOC104119657, LOC104119669, LOC104119756, LOC104119802, LOC104119917, LOC104119995, LOC104120008, LOC104120108, LOC104120155, LOC104120186, LOC104120189, LOC104120364, LOC104120420, LOC104120442, LOC104120490, LOC104120510, LOC104120591, LOC104120616,
LOC104120650, LOC104120678, LOC104120878, LOC104121017, LOC104121034, LOC104121124, LOC104121189, LOC104121292, LOC104121339, LOC104121382, LOC104121406, LOC104121498, LOC104121626, LOC104121646, petN, TRNAK-UUU, TRNAL-AAG, TRNAR-CCU, TRNAS-GCU

Regulon: LOC104103928 targets
